A KEGG organism pathway
Organism: Francisella frigiditurris (Prokaryotes > Bacteria > other Gammaproteobacteria > Francisella)
Genes are placed on KEGG's reference pathway by orthology. The organism may not use every step.

## Genes
- KX01_1600: AMP-binding enzyme family protein [K01897; EC 6.2.1.3]
- fadD (KX01_1770): long-chain-fatty-acid--CoA ligase [K01897; EC 6.2.1.3]
- KX01_1768: isocitrate dehydrogenase, NADP-dependent [K00031; EC 1.1.1.42]
- KX01_1552: catalase family protein [K03781; EC 1.11.1.6]
- KX01_67: copper/zinc superoxide dismutase family protein [K04565; EC 1.15.1.1]
- sodB (KX01_297): superoxide dismutase [K04564; EC 1.15.1.1]

Name of this pathway: Peroxisome - Francisella frigiditurris
KEGG pathway frc04146
Class: Cellular Processes > Transport and catabolism

Peroxisomes are essential organelles that play a key role in redox signalling and lipid homeostasis. They contribute to many crucial metabolic processes such as fatty acid oxidation, biosynthesis of ether lipids and free radical detoxification. The biogenesis of peroxisomes starts with the early peroxins PEX3, PEX16 and PEX19 and proceeds via several steps. The import of membrane proteins into peroxisomes needs PEX19 for recognition, targeting and insertion via docking at PEX3. Matrix proteins in the cytosol are recognized by peroxisomal targeting signals (PTS) and transported to the docking complex at the peroxisomal membrane. Peroxisomes' deficiencies lead to severe and often fatal inherited peroxisomal disorders (PD). PDs are usually classified in two groups. The first group is disorders of peroxisome biogenesis which include Zellweger syndrome, and the second group is single peroxisomal enzyme deficiencies.
